5-phospho-alpha-D-ribose 1-diphosphate biosynthesis in Bradyrhizobium erythrophlei

Class: Metabolic intermediate biosynthesis. Proteins placed by automatic annotation (unreviewed entries).

Sub-pathway: 5-phospho-alpha-D-ribose 1-diphosphate from D-ribose 5-phosphate (route I)
Step 1 of 1: ribose-phosphate diphosphokinase (EC 2.7.6.1). Genes: prs (SAMN05444170_1286, A0A1M7TBP7)
  D-ribose 5-phosphate + ATP = 5-phospho-alpha-D-ribose 1-diphosphate + AMP + H(+) [RHEA:15609]

Sub-pathway: 5-phospho-alpha-D-ribose 1-diphosphate from D-ribose 5-phosphate (route II)
Step 3 of 3: ribose 1,5-bisphosphate phosphokinase (EC 2.7.4.23); thymidine phosphorylase (EC 2.4.2.4). Genes: phnN (SAMN05444170_0176, A0A1M7STL5)
  alpha-D-ribose 1,5-bisphosphate + ATP = 5-phospho-alpha-D-ribose 1-diphosphate + ADP [RHEA:20109]
  thymidine + phosphate = 2-deoxy-alpha-D-ribose 1-phosphate + thymine [RHEA:16037]
